Bacterial cellulose biosynthesis in Acuticoccus sediminis

Class: Glycan metabolism. Proteins placed by automatic annotation (unreviewed entries).

Member: cellulose synthase (UDP-forming) (EC 2.4.1.12). Genes: bcsA (DLJ53_00350, A0A8B2NZA1)
  [(1->4)-beta-D-glucosyl](n) + UDP-alpha-D-glucose = [(1->4)-beta-D-glucosyl](n+1) + UDP + H(+) [RHEA:19929]
Other members. Genes: DLJ53_00355 (A0A8B2NY15)
